A KEGG organism pathway
Organism: Mesorhizobium australicum (Prokaryotes > Bacteria > Alphaproteobacteria > Mesorhizobium)
The steps and any description are KEGG's general ones. This genome's genes are matched to them by orthology.
Only part of this genome's gene assignments is listed here.

Genes:
  Mesau_00015: polyribonucleotide nucleotidyltransferase [K00962; EC 2.7.7.8]
  Mesau_01319: crossover junction endodeoxyribonuclease RuvC [K01159; EC 3.1.21.10]
  Mesau_04816: replicative DNA helicase [K02314; EC 5.6.2.3]
  Mesau_02336: DNA primase, catalytic core [K02316; EC 2.7.7.101]
  Mesau_01773: DNA polymerase I [K02335; EC 2.7.7.7]
  Mesau_03846: DNA-directed DNA polymerase III PolC [K02337; EC 2.7.7.7]
  Mesau_00002: DNA polymerase III, beta subunit [K02338; EC 2.7.7.7]
  Mesau_04792: DNA polymerase III, chi subunit [K02339; EC 2.7.7.7]
  Mesau_00861: DNA polymerase III, delta subunit [K02340; EC 2.7.7.7]
  Mesau_04146: DNA polymerase III, delta'' subunit [K02341; EC 2.7.7.7]
  Mesau_00847: DNA polymerase III, epsilon subunit [K02342; EC 2.7.7.7]
  Mesau_00060: DNA polymerase III, subunit gamma\/tau [K02343; EC 2.7.7.7]
  Mesau_01323: Holliday junction DNA helicase, RuvB subunit [K03551; EC 5.6.2.4]
  Mesau_04875: DNA repair protein RecO [K03584]
  Mesau_01240: ATP-dependent DNA helicase RecQ [K03654; EC 5.6.2.4]
  Mesau_03877: RecG-like helicase [K03655; EC 5.6.2.4]
  Mesau_03453: DNA\/RNA helicase, superfamily I [K03657; EC 5.6.2.4]
  Mesau_04746: DNA\/RNA helicase, superfamily I [K03657; EC 5.6.2.4]
  Mesau_01220: primosomal protein N'' [K04066; EC 5.6.2.4]
  Mesau_03805: single-stranded-DNA-specific exonuclease RecJ [K07462; EC 3.1.-.-]
  Mesau_00395: double-strand break repair helicase AddA, alphaproteobacterial type [K16898; EC 5.6.2.4, 3.1.-.-]
  Mesau_00394: double-strand break repair protein AddB, alphaproteobacterial type [K16899; EC 5.6.2.4, 3.1.-.-]

Name of this pathway: Homologous recombination - Mesorhizobium australicum
KEGG pathway mam03440
Class: Genetic Information Processing > Replication and repair
